Organism: Physcomitrium patens
Source: MapMan bin assignment (MapMan store resource 542)

Reverse transcriptase protein component TERT (1):
pp3c1_42700v3.1

Associated component POT (1):
pp3c18_21900v3.1

Associated TERT:POT-interacting component ARM (1):
pp3c15_12310v3.1

MapMan bin: Cell division > DNA replication > telomere replication > telomerase ribonucleoprotein complex
Identifier: 13.1.5.1
Parent bin: Cell division > DNA replication > telomere replication
Child terms with annotated genes: Cell division > DNA replication > telomere replication > telomerase ribonucleoprotein complex > reverse transcriptase protein component TERT (1); Cell division > DNA replication > telomere replication > telomerase ribonucleoprotein complex > associated component POT (1); Cell division > DNA replication > telomere replication > telomerase ribonucleoprotein complex > associated TERT:POT-interacting component ARM (1)
